Fructose and mannose metabolism - Ampullimonas aquatilis
KEGG pathway aaqa00051
Organism: Ampullimonas aquatilis (Prokaryotes > Bacteria > Betaproteobacteria > Ampullimonas)
The steps and any description are KEGG's general ones. This genome's genes are matched to them by orthology.
Only part of this genome's gene assignments is listed here.
Class: Metabolism > Carbohydrate metabolism

[Reactions]
  GDP-mannose => GDP-4-dehydro-6-deoxy-D-mannose. GDP-mannose <=> GDP-4-dehydro-6-deoxy-D-mannose + H2O (R00888, EC 4.2.1.47). Catalysed by GDPmannose 4,6-dehydratase: gmd (ACMYR3_03895).
  D-Fructose 1,6-bisphosphate <=> D-Glyceraldehyde 3-phosphate. D-Fructose 1,6-bisphosphate <=> Glycerone phosphate + D-Glyceraldehyde 3-phosphate (R01068, EC 4.1.2.13). Catalysed by fructose-bisphosphate aldolase, class II: fba (ACMYR3_02250), fba (ACMYR3_14585).
  D-Fructose 1-phosphate <=> Glycerone phosphate + D-Glyceraldehyde (R02568, EC 4.1.2.13). Catalysed by fructose-bisphosphate aldolase, class II: fba.
